Pathway: Glycosaminoglycan biosynthesis - heparan sulfate / heparin - Vespula pensylvanica (western yellowjacket)
KEGG pathway vps00534
Organism: Vespula pensylvanica (western yellowjacket) (Eukaryotes > Animals > Insects > Hymenoptera)
Projected from a reference pathway through KEGG orthologs, so not all of it need apply to this organism.
Class: Metabolism > Glycan biosynthesis and metabolism

Heparan sulfate (HS) and heparin (Hep) are glycosaminoglycans with repeating disaccharide units that consist of alternating residues of alpha-D-glucosamine (GlcN) and uronic acid, the latter being either beta-D-glucuronic acid (GlcA) or alpha-L-iduronic acid (IdoA). In these sugar residues, sulfation modification may be performed at various positions. Structural studies show that Hep possesses a higher degree of sulfation than HS. The biosynthesis of HS/Hep occurs with the addition of the first GlcNAc residue by EXTL3 glycosyltransferase after completion of tetrasaccharide linkage region attached to serine residue of a core protein. The chain polymeraization is then catalyzed by EXT1 and EXT2 transferases. As the chain polymerizes, HS/Hep undergoes a series of modification reactions including N-deacetylation, N-sulfation, epimerization, and subsequently O-sulfation. As final products of biosynthesis, HS is present in the form of hepran sulfate proteoglycan (HSPG) whereas Hep exists as a sugar chain without a core protein. The proteoglycan families with HS, as well as CS (chondroitin sulfate), DS (dermatan sulfate), and KS (keratan sulfate), are composed of two main types depending on the subcellular locations: cell membrane and extracellular matrix. HS/Hep has been shown to bind to a variety of molecules, such as growth factors, chemokines, morphogens, and extracellular matrix components.

## Glycosaminoglycan biosynthesis, linkage tetrasaccharide (module M00057, complete in this genome)
1) [Protein]-L-serine => (Xyl)1 (Ser)1. UDP-D-xylose + [Protein]-L-serine <=> UDP + G00154 (R05925, EC 2.4.2.26). Catalysed by protein xylosyltransferase: oxt (122627801).
2) (Xyl)1 (Ser)1 => (Gal)1 (Xyl)1 (Ser)1. UDP-D-galactose + G00154 <=> UDP + G00155 (R05926, EC 2.4.1.133). Catalysed by xylosylprotein 4-beta-galactosyltransferase: beta4GalT7 (122632161).
3) (Gal)1 (Xyl)1 (Ser)1 => (Gal)2 (Xyl)1 (Ser)1. UDP-D-galactose + G00155 <=> UDP + G00156 (R05927, EC 2.4.1.134). Catalysed by galactosylxylosylprotein 3-beta-galactosyltransferase: beta3GalTII (122634692).
4) (Gal)2 (Xyl)1 (Ser)1 => (Gal)2 (GlcA)1 (Xyl)1 (Ser)1. UDP-D-glucuronate + G00156 <=> UDP + G00157 (R05928, EC 2.4.1.135). Catalysed by galactosylgalactosylxylosylprotein 3-beta-glucuronosyltransferase 3: GlcAT-I (122633469).

## Glycosaminoglycan biosynthesis, heparan sulfate backbone (module M00059, complete in this genome)
1) (Gal)2 (GlcA)1 (Xyl)1 (Ser)1 => (Gal)2 (GlcA)1 (GlcNAc)1 (Xyl)1 (Ser)1. UDP-N-acetyl-D-glucosamine + G00157 <=> UDP + G00162 (R05930, EC 2.4.1.223). Catalysed by alpha-1,4-N-acetylglucosaminyltransferase EXTL3: botv (122638200).
2) (Gal)2 (GlcA)1 (GlcNAc)1 (Xyl)1 (Ser)1 => (Gal)2 (GlcA)2 (GlcNAc)1 (Xyl)1 (Ser)1. UDP-D-glucuronate + G00162 <=> UDP + G00163 (R05935, EC 2.4.1.225). Catalysed by glucuronyl/N-acetylglucosaminyl transferase EXT1: ttv (122631850); glucuronyl/N-acetylglucosaminyl transferase EXT2: sotv (122629883).
3) (Gal)2 (GlcA)2 (GlcNAc)1 (Xyl)1 (Ser)1 => (Gal)2 (GlcA)2 (GlcNAc)2 (Xyl)1 (Ser)1. UDP-N-acetyl-D-glucosamine + G00163 <=> UDP + G00164 (R05936, EC 2.4.1.224). Catalysed by alpha-1,4-N-acetylglucosaminyltransferase EXTL3: botv.

## Further reactions
- G00164 + UDP-D-glucuronate <=> G00165 + UDP (R10138, EC 2.4.1.225). Catalysed by glucuronyl/N-acetylglucosaminyl transferase EXT1: ttv; glucuronyl/N-acetylglucosaminyl transferase EXT2: sotv.
- G00165 + UDP-N-acetyl-D-glucosamine <=> G13062 + UDP (R10139, EC 2.4.1.224). Catalysed by glucuronyl/N-acetylglucosaminyl transferase EXT1: ttv; glucuronyl/N-acetylglucosaminyl transferase EXT2: sotv.

## Other genes on the map
- sfl (122627491): bifunctional heparan sulfate N-deacetylase/N-sulfotransferase [K02577; EC 3.5.1.-, 2.8.2.8]
- Hs2st (122631814): heparin sulfate O-sulfotransferase [K02513; EC 2.8.2.-]
- Hs3st-A (122633018): heparan sulfate glucosamine 3-O-sulfotransferase 1-like [K08104; EC 2.8.2.23]
- Hsepi (122633444): D-glucuronyl C5-epimerase B [K01793; EC 5.1.3.17]
- Hs6st (122634003): heparan-sulfate 6-O-sulfotransferase 2 [K02514; EC 2.8.2.-]

## Modules complete in this genome
- Glycosaminoglycan biosynthesis, linkage tetrasaccharide (M00057)
- Glycosaminoglycan biosynthesis, heparan sulfate backbone (M00059)
